Aminoacyl-tRNA biosynthesis - Methylococcus capsulatus
KEGG pathway mca00970
Organism: Methylococcus capsulatus (Prokaryotes > Bacteria > other Gammaproteobacteria > Methylococcus)
The steps and any description are KEGG's general ones. This genome's genes are matched to them by orthology.
Class: Genetic Information Processing > Translation

## Reactions
  L-Tyrosine => L-Tyrosyl-tRNA(Tyr). ATP + L-Tyrosine + tRNA(Tyr) <=> AMP + Diphosphate + L-Tyrosyl-tRNA(Tyr) (R02918, EC 6.1.1.1). Catalysed by tyrosyl-tRNA synthetase: tyrS (MCA0749).
  L-Alanine => L-Alanyl-tRNA. ATP + L-Alanine + tRNA(Ala) <=> AMP + Diphosphate + L-Alanyl-tRNA (R03038, EC 6.1.1.7). Catalysed by alanyl-tRNA synthetase: alaS (MCA0389).
  L-Arginine => L-Arginyl-tRNA(Arg). ATP + L-Arginine + tRNA(Arg) <=> AMP + Diphosphate + L-Arginyl-tRNA(Arg) (R03646, EC 6.1.1.19). Catalysed by arginyl-tRNA synthetase: argS (MCA3089).
  L-Asparaginyl-tRNA(Asn) => L-Aspartyl-tRNA(Asn). L-Asparaginyl-tRNA(Asn) + L-Glutamate + Orthophosphate + ADP <=> L-Aspartyl-tRNA(Asn) + L-Glutamine + ATP + H2O (R04212, EC 6.3.5.6). Catalysed by aspartyl-tRNA(Asn)/glutamyl-tRNA(Gln) amidotransferase subunit A: gatA (MCA0098); aspartyl-tRNA(Asn)/glutamyl-tRNA(Gln) amidotransferase subunit B: gatB (MCA0097); aspartyl-tRNA(Asn)/glutamyl-tRNA(Gln) amidotransferase subunit C: gatC (MCA0099).
  L-Cysteine => L-Cysteinyl-tRNA(Cys). ATP + L-Cysteine + tRNA(Cys) <=> AMP + Diphosphate + L-Cysteinyl-tRNA(Cys) (R03650, EC 6.1.1.16). Catalysed by cysteinyl-tRNA synthetase: cysS (MCA0509).
  L-Glutamate => L-Glutamyl-tRNA(Gln). ATP + L-Glutamate + tRNA(Gln) <=> AMP + Diphosphate + L-Glutamyl-tRNA(Gln) (R03651, EC 6.1.1.24). Catalysed by nondiscriminating glutamyl-tRNA synthetase: gltX-1 (MCA0510).
  Glutaminyl-tRNA => L-Glutamyl-tRNA(Gln). Glutaminyl-tRNA + L-Glutamate + Orthophosphate + ADP <=> L-Glutamyl-tRNA(Gln) + L-Glutamine + ATP + H2O (R03905, EC 6.3.5.7). Catalysed by aspartyl-tRNA(Asn)/glutamyl-tRNA(Gln) amidotransferase subunit A: gatA; aspartyl-tRNA(Asn)/glutamyl-tRNA(Gln) amidotransferase subunit B: gatB; aspartyl-tRNA(Asn)/glutamyl-tRNA(Gln) amidotransferase subunit C: gatC.
  Glycine => Glycyl-tRNA(Gly). ATP + Glycine + tRNA(Gly) <=> AMP + Diphosphate + Glycyl-tRNA(Gly) (R03654, EC 6.1.1.14). Catalysed by glycyl-tRNA synthetase alpha chain: glyQ (MCA2049); glycyl-tRNA synthetase beta chain: glyS (MCA2050).
  L-Histidine => L-Histidyl-tRNA(His). ATP + L-Histidine + tRNA(His) <=> AMP + Diphosphate + L-Histidyl-tRNA(His) (R03655, EC 6.1.1.21). Catalysed by histidyl-tRNA synthetase: hisS (MCA2889).
  L-Isoleucine => L-Isoleucyl-tRNA(Ile). ATP + L-Isoleucine + tRNA(Ile) <=> AMP + Diphosphate + L-Isoleucyl-tRNA(Ile) (R03656, EC 6.1.1.5). Catalysed by isoleucyl-tRNA synthetase: ileS (MCA2253).
  L-Leucine => L-Leucyl-tRNA. ATP + L-Leucine + tRNA(Leu) <=> AMP + Diphosphate + L-Leucyl-tRNA (R03657, EC 6.1.1.4). Catalysed by leucyl-tRNA synthetase: leuS (MCA1453).
  L-Lysine => L-Lysyl-tRNA. ATP + L-Lysine + tRNA(Lys) <=> AMP + Diphosphate + L-Lysyl-tRNA (R03658, EC 6.1.1.6). Catalysed by lysyl-tRNA synthetase, class II: lysS (MCA0301).
  L-Methionine => L-Methionyl-tRNA. ATP + L-Methionine + tRNA(Met) <=> AMP + Diphosphate + L-Methionyl-tRNA (R03659, EC 6.1.1.10). Catalysed by methionyl-tRNA synthetase: metG (MCA0016).
  L-Methionyl-tRNA + 10-Formyltetrahydrofolate <=> Tetrahydrofolate + N-Formylmethionyl-tRNA (R03940, EC 2.1.2.9). Catalysed by methionyl-tRNA formyltransferase: fmt (MCA2844).
  L-Phenylalanine => L-Phenylalanyl-tRNA(Phe). ATP + L-Phenylalanine + tRNA(Phe) <=> AMP + Diphosphate + L-Phenylalanyl-tRNA(Phe) (R03660, EC 6.1.1.20). Catalysed by phenylalanyl-tRNA synthetase alpha chain: pheS (MCA0697); phenylalanyl-tRNA synthetase beta chain: pheT (MCA0698).
  L-Proline => L-Prolyl-tRNA(Pro). ATP + L-Proline + tRNA(Pro) <=> AMP + Diphosphate + L-Prolyl-tRNA(Pro) (R03661, EC 6.1.1.15). Catalysed by prolyl-tRNA synthetase: proS (MCA2013).
  L-Serine => L-Seryl-tRNA(Ser). ATP + L-Serine + tRNA(Ser) <=> AMP + Diphosphate + L-Seryl-tRNA(Ser) (R03662, EC 6.1.1.11). Catalysed by seryl-tRNA synthetase: serS (MCA1971).
  L-Threonine => L-Threonyl-tRNA(Thr). ATP + L-Threonine + tRNA(Thr) <=> AMP + Diphosphate + L-Threonyl-tRNA(Thr) (R03663, EC 6.1.1.3). Catalysed by threonyl-tRNA synthetase: thrS (MCA0693).
  L-Tryptophan => L-Tryptophanyl-tRNA(Trp). ATP + L-Tryptophan + tRNA(Trp) <=> AMP + Diphosphate + L-Tryptophanyl-tRNA(Trp) (R03664, EC 6.1.1.2). Catalysed by tryptophanyl-tRNA synthetase: trpS (MCA2526).
  L-Valine => L-Valyl-tRNA(Val). ATP + L-Valine + tRNA(Val) <=> AMP + Diphosphate + L-Valyl-tRNA(Val) (R03665, EC 6.1.1.9). Catalysed by valyl-tRNA synthetase: valS (MCA2097).
  L-Aspartate => L-Aspartyl-tRNA(Asp). tRNA(Asp) + L-Aspartate + ATP <=> L-Aspartyl-tRNA(Asp) + Diphosphate + AMP (R05577, EC 6.1.1.12). Catalysed by aspartyl-tRNA synthetase: aspS (MCA1776).
  L-Glutamate => L-Glutamyl-tRNA(Glu). tRNA(Glu) + L-Glutamate + ATP <=> L-Glutamyl-tRNA(Glu) + Diphosphate + AMP (R05578, EC 6.1.1.17, 6.1.1.24). Catalysed by glutamyl-tRNA synthetase: gltX-2 (MCA1234); nondiscriminating glutamyl-tRNA synthetase: gltX-1.
  L-Serine => L-Seryl-tRNA(Sec). ATP + L-Serine + tRNA(Sec) <=> AMP + Diphosphate + L-Seryl-tRNA(Sec) (R08218, EC 6.1.1.11). Catalysed by seryl-tRNA synthetase: serS.

## Other genes on the map
  MCA_tRNA-Ala-2: tRNA-Ala [K14218]
  MCA_tRNA-Ala-1: tRNA-Ala [K14218]
  MCA_tRNA-Ala-3: tRNA-Ala [K14218]
  MCA_tRNA-Arg-1: tRNA-Arg [K14219]
  MCA_tRNA-Arg-3: tRNA-Arg [K14219]
  MCA_tRNA-Arg-2: tRNA-Arg [K14219]
  MCA_tRNA-Arg-4: tRNA-Arg [K14219]
  MCA_tRNA-Asn-1: tRNA-Asn [K14220]
  MCA_tRNA-Asp-1: tRNA-Asp [K14221]
  MCA_tRNA-Cys-1: tRNA-Cys [K14222]
  MCA_tRNA-Gln-1: tRNA-Gln [K14223]
  MCA_tRNA-Gln-2: tRNA-Gln [K14223]
  MCA_tRNA-Glu-1: tRNA-Glu [K14224]
  MCA_tRNA-Glu-2: tRNA-Glu [K14224]
  MCA_tRNA-Gly-2: tRNA-Gly [K14225]
  MCA_tRNA-Gly-1: tRNA-Gly [K14225]
  MCA_tRNA-Gly-3: tRNA-Gly [K14225]
  MCA_tRNA-His-1: tRNA-His [K14226]
  MCA_tRNA-Ile-1: tRNA-Ile [K14227]
  MCA_tRNA-Ile-2: tRNA-Ile [K14227]
  MCA_tRNA-Leu-2: tRNA-Leu [K14228]
  MCA_tRNA-Leu-5: tRNA-Leu [K14228]
  MCA_tRNA-Leu-4: tRNA-Leu [K14228]
  MCA_tRNA-Leu-1: tRNA-Leu [K14228]
  MCA_tRNA-Leu-3: tRNA-Leu [K14228]
  MCA_tRNA-Lys-1: tRNA-Lys [K14229]
  MCA_tRNA-Lys-2: tRNA-Lys [K14229]
  MCA_tRNA-Met-1: tRNA-Met [K14230]
  MCA_tRNA-Met-3: tRNA-Met [K14230]
  MCA_tRNA-Met-2: tRNA-Met [K14230]
  MCA_tRNA-Phe-1: tRNA-Phe [K14231]
  MCA_tRNA-Pro-1: tRNA-Pro [K14232]
  MCA_tRNA-Pro-2: tRNA-Pro [K14232]
  MCA_tRNA-Pro-3: tRNA-Pro [K14232]
  MCA_tRNA-Ser-2: tRNA-Ser [K14233]
  MCA_tRNA-Ser-3: tRNA-Ser [K14233]
  MCA_tRNA-Ser-1: tRNA-Ser [K14233]
  MCA_tRNA-Ser-4: tRNA-Ser [K14233]
  MCA_tRNA-Thr-3: tRNA-Thr [K14234]
  MCA_tRNA-Thr-2: tRNA-Thr [K14234]
  MCA_tRNA-Thr-1: tRNA-Thr [K14234]
  MCA_tRNA-Trp-1: tRNA-Trp [K14235]
  MCA_tRNA-Tyr-1: tRNA-Tyr [K14236]
  MCA_tRNA-Val-3: tRNA-Val [K14237]
  MCA_tRNA-Val-2: tRNA-Val [K14237]
  MCA_tRNA-Val-1: tRNA-Val [K14237]
